RNA polymerase - Kurthia zopfii
KEGG pathway kzo03020
Organism: Kurthia zopfii (Prokaryotes > Bacteria > Bacilli > Kurthia)
Genes are placed on KEGG's reference pathway by orthology. The organism may not use every step.
Class: Genetic Information Processing > Transcription

Genes
  rpoB (NCTC404_00893): DNA-directed RNA polymerase subunit beta [K03043; EC 2.7.7.6]
  rpoC (NCTC404_00894): DNA-directed RNA polymerase subunit beta' [K03046; EC 2.7.7.6]
  rpoA (NCTC404_00926): DNA-directed RNA polymerase subunit alpha [K03040; EC 2.7.7.6]
  rpoZ (NCTC404_00112): DNA-directed RNA polymerase subunit omega [K03060; EC 2.7.7.6]
  rpoE_1 (NCTC404_00481): RNAP delta factor [K03048]
  NCTC404_00479: Uncharacterised protein [K03048]
